Pathway: Taurine and hypotaurine metabolism - Quatrionicoccus australiensis
KEGG pathway qau00430
Organism: Quatrionicoccus australiensis (Prokaryotes > Bacteria > Betaproteobacteria > Quatrionicoccus)
Projected from a reference pathway through KEGG orthologs, so not all of it need apply to this organism.
Class: Metabolism > Metabolism of other amino acids

Phosphate acetyltransferase-acetate kinase pathway, acetyl-CoA => acetate (module M00579, complete in this genome):
1) Acetyl-CoA <=> Acetyl phosphate. Acetyl-CoA + Orthophosphate <=> CoA + Acetyl phosphate (R00230, EC 2.3.1.8). Catalysed by phosphate acetyltransferase: KI612_15540.
2) Acetyl phosphate <=> Acetate. ATP + Acetate <=> ADP + Acetyl phosphate (R00315, EC 2.7.2.1). Catalysed by acetate kinase: KI612_07355, KI612_15545.

Compounds on the reference map, across all species:
Pyruvate; Acetyl-CoA; L-Glutamate; 2-Oxoglutarate; Acetate; L-Alanine; Acetaldehyde; Sulfite; L-Cysteine; Acetyl phosphate; Taurine; L-Cysteate; Hypotaurine; Sulfoacetaldehyde; 3-Sulfino-L-alanine; Cysteamine; Taurocyamine; N-Phosphotaurocyamine; Taurocholate; 2-Hydroxyethanesulfonate; 5-L-Glutamyl-taurine; Aminoacetaldehyde; Sulfoacetate; Sulfoacetyl-CoA

Modules complete in this genome:
* Phosphate acetyltransferase-acetate kinase pathway, acetyl-CoA => acetate (M00579)

Related pathways:
* Cysteine and methionine metabolism; Glutathione metabolism; Pyruvate metabolism; Sulfur metabolism
